# Vesicle trafficking > post-Golgi trafficking > clathrin coated vesicle (CCV) machinery > AP-3 cargo adaptor complex > large subunit delta (AP3D)

Organism: Trochodendron aralioides
Source: MapMan bin assignment (PLAZA 5.0)

Genes assigned to this bin (1):
- TAR629G1872

Identifier: 22.3.1.4.1
Parent bin: Vesicle trafficking > post-Golgi trafficking > clathrin coated vesicle (CCV) machinery > AP-3 cargo adaptor complex
